Purine nucleoside salvage in Niveibacterium umoris

Class: Purine metabolism. Proteins placed by automatic annotation (unreviewed entries).

Member: purine-nucleoside phosphorylase (EC 2.4.2.1). Genes: GGR36_000837 (A0A840BIW5)
  a purine D-ribonucleoside + phosphate = a purine nucleobase + alpha-D-ribose 1-phosphate [RHEA:19805]
